Pathway: Amino sugar and nucleotide sugar metabolism - Mycolicibacterium mucogenicum
KEGG pathway mmuc00520
Organism: Mycolicibacterium mucogenicum (Prokaryotes > Bacteria > Actinomycetota > Mycolicibacterium)
Derived from the reference map by orthology, which does not show that the pathway is active here.
Only part of this genome's gene assignments is listed here.
Class: Metabolism > Glycan biosynthesis and metabolism

UDP-MurNAc biosynthesis, Fru-6P => UDP-MurNAc (module M00995, complete in this genome):
Step 1: D-Fructose 6-phosphate => D-Glucosamine 6-phosphate. L-Glutamine + D-Fructose 6-phosphate <=> L-Glutamate + D-Glucosamine 6-phosphate (R00768, EC 2.6.1.16). Catalysed by glutamine---fructose-6-phosphate transaminase (isomerizing): glmS (C1S78_014640), C1S78_021230, glmS (C1S78_022285).
Step 2: D-Glucosamine 6-phosphate <=> alpha-D-Glucosamine 1-phosphate. Reaction R02060.
Step 3: alpha-D-Glucosamine 1-phosphate => N-Acetyl-alpha-D-glucosamine 1-phosphate. Acetyl-CoA + alpha-D-Glucosamine 1-phosphate <=> CoA + N-Acetyl-alpha-D-glucosamine 1-phosphate (R05332, EC 2.3.1.157). Catalysed by bifunctional UDP-N-acetylglucosamine pyrophosphorylase / glucosamine-1-phosphate N-acetyltransferase: glmU (C1S78_004720).
Step 4: N-Acetyl-alpha-D-glucosamine 1-phosphate => UDP-N-acetyl-alpha-D-glucosamine. UTP + N-Acetyl-alpha-D-glucosamine 1-phosphate <=> Diphosphate + UDP-N-acetyl-alpha-D-glucosamine (R00416, EC 2.7.7.23). Catalysed by bifunctional UDP-N-acetylglucosamine pyrophosphorylase / glucosamine-1-phosphate N-acetyltransferase: glmU.
Step 5: UDP-N-acetyl-alpha-D-glucosamine => UDP-N-acetyl-3-(1-carboxyvinyl)-D-glucosamine. Phosphoenolpyruvate + UDP-N-acetyl-alpha-D-glucosamine <=> UDP-N-acetyl-3-(1-carboxyvinyl)-D-glucosamine + Orthophosphate (R00660, EC 2.5.1.7). Catalysed by UDP-N-acetylglucosamine 1-carboxyvinyltransferase: murA (C1S78_006865).
Step 6: UDP-N-acetyl-3-(1-carboxyvinyl)-D-glucosamine => UDP-N-acetylmuramate. Reaction R03191 or R03192.

UDP-Glc biosynthesis, Glc => UDP-Glc (module M00549, complete in this genome):
Step 1: alpha-D-Glucose => alpha-D-Glucose 6-phosphate. ATP + alpha-D-Glucose <=> ADP + alpha-D-Glucose 6-phosphate (R01786, EC 2.7.1.2). Catalysed by glucokinase: C1S78_023220. Alternatively: Polyphosphate + alpha-D-Glucose <=> Polyphosphate + alpha-D-Glucose 6-phosphate (R02189, EC 2.7.1.63). Catalysed by polyphosphate glucokinase: C1S78_012210.
Step 2: alpha-D-Glucose 6-phosphate <=> D-Glucose 1-phosphate. D-Glucose 1-phosphate <=> alpha-D-Glucose 6-phosphate (R00959, EC 5.4.2.2). Catalysed by phosphoglucomutase: C1S78_018800.
Step 3: D-Glucose 1-phosphate <=> UDP-glucose. Reaction R00289.

UDP-Galf biosynthesis, UDP-Glc => UDP-Galf (module M01004, complete in this genome):
Step 1: UDP-glucose <=> UDP-alpha-D-galactose (R00291, EC 5.1.3.2). Catalysed by UDP-glucose 4-epimerase: C1S78_026120.
Step 2: UDP-alpha-D-galactose <=> UDP-alpha-D-galactofuranose (R00505, EC 5.4.99.9). Catalysed by UDP-galactopyranose mutase: glf (C1S78_028070).

Further reactions:
  D-Fructose 6-phosphate <=> D-Mannose 6-phosphate. D-Mannose 6-phosphate <=> D-Fructose 6-phosphate (R00772, EC 5.3.1.8). Catalysed by mannose-6-phosphate isomerase: manA (C1S78_020430).
  N-Acetyl-D-glucosamine 6-phosphate => D-Glucosamine 6-phosphate. N-Acetyl-D-glucosamine 6-phosphate + H2O <=> D-Glucosamine 6-phosphate + Acetate (R02059, EC 3.5.1.25). Catalysed by N-acetylglucosamine-6-phosphate deacetylase: nagA (C1S78_021085), nagA (C1S78_021235).
  Chitobiose => N-Acetyl-D-glucosamine. Chitobiose + H2O <=> 2 N-Acetyl-D-glucosamine (R00022, EC 3.2.1.52). Catalysed by beta-N-acetylhexosaminidase: C1S78_001105, C1S78_024075.
  alpha-D-Glucose 6-phosphate <=> beta-D-Fructose 6-phosphate (R02740, EC 5.3.1.9). Catalysed by glucose-6-phosphate isomerase: pgi (C1S78_004245).
  alpha-D-Glucose 6-phosphate <=> D-Fructose 6-phosphate (R13199, EC 5.3.1.9). Catalysed by glucose-6-phosphate isomerase: pgi.
  D-Glucose 1-phosphate <=> ADP-glucose. ATP + D-Glucose 1-phosphate <=> Diphosphate + ADP-glucose (R00948, EC 2.7.7.27). Catalysed by glucose-1-phosphate adenylyltransferase: glgC (C1S78_006090), glgC (C1S78_027950).
  D-Glucose 1-phosphate => dTDP-glucose. dTTP + D-Glucose 1-phosphate <=> Diphosphate + dTDP-glucose (R02328, EC 2.7.7.24). Catalysed by glucose-1-phosphate thymidylyltransferase: rfbA (C1S78_001220), rfbA (C1S78_001365).
  UDP-L-arabinose <=> UDP-L-arabinofuranose (R09009, EC 5.4.99.9). Catalysed by UDP-galactopyranose mutase: glf.

Modules complete in this genome:
  UDP-Glc biosynthesis, Glc => UDP-Glc (M00549)
  UDP-GlcNAc biosynthesis, prokaryotes, Fru-6P => UDP-GlcNAc (M00909)
  UDP-MurNAc biosynthesis, Fru-6P => UDP-MurNAc (M00995)
  UDP-Galf biosynthesis, UDP-Glc => UDP-Galf (M01004)
  GDP-Man biosynthesis, Fru-6P => GDP-Man (M01000)
